Organism: Sequoiadendron giganteum
Source: MapMan bin assignment (PLAZA 5.0)

Genes assigned to this bin (3):
- SEGI_09091
- SEGI_33773
- SEGI_20453

MapMan bin: Cytoskeleton organisation > microtubular network > microtubule dynamics > cortical microtubule organisation > Exocyst complex recruiting factor (VETH)
Identifier: 20.1.5.4.1
Parent bin: Cytoskeleton organisation > microtubular network > microtubule dynamics > cortical microtubule organisation
